3-deoxy-D-manno-octulosonate biosynthesis in Marinobacter salinexigens

Class: Carbohydrate biosynthesis. Proteins placed by automatic annotation (unreviewed entries).

Sub-pathway: 3-deoxy-D-manno-octulosonate from D-ribulose 5-phosphate
Step 2 of 3: 3-deoxy-8-phosphooctulonate synthase (EC 2.5.1.55). Genes: kdsA (FWJ25_09815, A0A5B0VGH9)
  D-arabinose 5-phosphate + phosphoenolpyruvate + H2O = 3-deoxy-alpha-D-manno-2-octulosonate-8-phosphate + phosphate [RHEA:14053]
